Pathway: Phosphotransferase system (PTS) - Neisseria perflava
KEGG pathway npf02060
Organism: Neisseria perflava (Prokaryotes > Bacteria > Betaproteobacteria > Neisseria)
Derived from the reference map by orthology, which does not show that the pathway is active here.
Class: Environmental Information Processing > Membrane transport

Interactions and regulation (reference wiring, genes placed by orthology):
  Key: -> activation, -| inhibition, => induced expression, =| repressed expression, --- binding, -+- dissociation, ..> indirect effect, -/- lost interaction, ... state change.
  ptsP -> LPB400_02275 [ptsH] (phosphorylation)
  LPB400_02275 [ptsH] -> LPB400_02280 [manXa] (phosphorylation)
  LPB400_02280 [manXa] is linked to D-Mannose 6-phosphate (relation type not given)
  D-Mannose is linked to LPB400_02280 [manXa] (relation type not given)
  Nitrogen is linked to ptsN (relation type not given)

Genes:
  ptsP (LPB400_02270): phosphoenolpyruvate--protein phosphotransferase [K08483; EC 2.7.3.9]
  LPB400_02275: HPr family phosphocarrier protein [K02784]
  LPB400_02280: PTS sugar transporter subunit IIA [K02793; EC 2.7.1.191]
  ptsN (LPB400_08880): PTS IIA-like nitrogen regulatory protein PtsN [K02806; EC 2.7.1.-]
